Fatty Acid Metabolism in Lentimicrobium saccharophilum TBC1
Subsystem of EMBL GEMs Lentimicrobium saccharophilum TBC1, a genome-scale metabolic model of Lentimicrobium saccharophilum TBC1. It holds 4 reactions.
The model file names no subsystems; reactions are grouped by the subsystem or pathway that their identifiers have in BiGG, VMH, KEGG or MetaCyc, so a group may be only a fragment of its pathway.

reaction | equation | compartment | EC | gene rule | PMID
PLIPA1E160 | H2O + Phosphatidylethanolamine (dihexadecanoyl, n-C16:0) => 2-Acyl-sn-glycero-3-phosphoethanolamine (n-C16:0) + H+ + Hexadecanoate (n-C16:0) | cytosol | 3.1.1.32 | - | -
Fatty acid oxidation (n-C16:0) | ATP + 8 CoA + 7 FAD + 7 H2O + Hexadecanoate (n-C16:0) + 7 NAD+ => 8 Acetyl-CoA + AMP + 7 FADH2 + 7 H+ + 7 NADH + Diphosphate | cytosol | - | - | -
PLIPA1E180 | H2O + Phosphatidylethanolamine (dioctadecanoyl, n-C18:0) => 2-Acyl-sn-glycero-3-phosphoethanolamine (n-C18:0) + H+ + Octadecanoate (n-C18:0) | cytosol | 3.1.1.32 | - | -
FAS200 | 3 H+ + Malonyl-CoA + 2 NADPH + Octadecanoate (n-C18:0) => CO2 + CoA + H2O + 2 NADP+ + Arachidic acid | cytosol | - | - | -